Organism: Rattus norvegicus (translated from human by orthology)

Regulation collected from pathway and interaction resources:
- Binding partners, no direction known: A0A8I6AAL1 [HINT, InnateDB; PMID 15601820, 33961781]; A0A8I6GJ22 [HINT, InnateDB; PMID 15601820, 33961781]; Cul5 [HINT, InnateDB; PMID 15601820, 33961781]; ENSRNOG00000066836 [HINT, InnateDB; PMID 15601820, 33961781]; Elob [HINT, InnateDB; PMID 15601820, 33961781]; Eloc [HINT, InnateDB, IntAct, Lit-BM-17; PMID 15601820, 19159283, 33961781, 21199876]; Eloc-ps4 [HINT, InnateDB, IntAct, Lit-BM-17; PMID 15601820, 19159283, 33961781, 21199876]; Pawr [ELM, HINT, LMPID; PMID 20561531, 33961781]

Target: Spsb2
Identifier: Q5M877
Protein name: SPRY domain-containing SOCS box protein 2